# Lipid metabolism > lipid degradation > fatty acid degradation > alpha-oxidation

Organism: Gossypium hirsutum
Source: MapMan bin assignment (PLAZA 5.0)

Lipid metabolism > lipid degradation > fatty acid degradation > alpha-oxidation > alpha dioxygenase (8):
- Gohir.1Z049361
- Gohir.D09G170900
- Gohir.A05G361000
- Gohir.D04G086201
- Gohir.D04G069701
- Gohir.D04G053200
- Gohir.A09G173900
- Gohir.A05G360800

Identifier: 5.7.3.4
Parent bin: Lipid metabolism > lipid degradation > fatty acid degradation
Child terms with annotated genes: Lipid metabolism > lipid degradation > fatty acid degradation > alpha-oxidation > alpha dioxygenase (8)
